Organism: Manihot esculenta
Source: MapMan bin assignment (MapMan store resource 540)

Genes assigned to this bin (1):
- LOC110605887 (biogenesis of lysosome-related organelles complex 1 subunit 1)

MapMan bin: Vesicle trafficking > retrograde trafficking > Retromer-mediated protein recycling > BLOC-1 regulatory complex > component BLOS1
Identifier: 22.2.4.3.1
Parent bin: Vesicle trafficking > retrograde trafficking > Retromer-mediated protein recycling > BLOC-1 regulatory complex
